Murein Biosynthesis in Hyphomicrobium denitrificans ATCC 51888
Subsystem of EMBL GEMs Hyphomicrobium denitrificans ATCC 51888, a genome-scale metabolic model of Hyphomicrobium denitrificans ATCC 51888. It holds 12 reactions and 9 genes.
The model file names no subsystems; reactions are grouped by the subsystem or pathway that their identifiers have in BiGG, VMH, KEGG or MetaCyc, so a group may be only a fragment of its pathway.

- H2O + Two linked disacharide pentapeptide and tripeptide murein units (uncrosslinked, middle of chain) → D-Alanine + Two linked disacharide tetrapeptide and tripeptide murein units (uncrosslinked, middle of chain) in the periplasm. Murein D,D-carboxypeptidase (murein5p3p) (periplasm) (EC 3.4.16.4), encoded by WP_013214100.1 or WP_013214652.1 or WP_013215698.1.
- H2O + Two linked disacharide tetrapeptide and tripeptide murein units (uncrosslinked, middle of chain) → D-Alanine + Two linked disacharide tripeptide murein units (uncrosslinked, middle of chain) in the periplasm. Murein L,D-carboxypeptidase (murein4p3p) (periplasm) (EC 3.4.17.13), no gene assigned.
- 2 Undecaprenyl-diphospho-N-acetylmuramoyl-(N-acetylglucosamine)-L-ala-D-glu-meso-2,6-diaminopimeloyl-D-ala-D-ala [cytosol] → 2 H+ [cytosol] + 2 Undecaprenyl diphosphate [cytosol] + Two linked disacharide pentapeptide murein units (uncrosslinked, middle of chain) [periplasm]. Murein polymerizing transglycosylase, encoded by WP_013214056.1 or WP_013214089.1 or WP_013214281.1 or WP_013214876.1 or (WP_013214089.1 and WP_013217426.1).
- Two linked disacharide pentapeptide murein units (uncrosslinked, middle of chain) → D-Alanine + Two disacharide linked murein units, pentapeptide crosslinked tetrapeptide (A2pm->D-ala) (middle of chain) in the periplasm. Murein crosslinking transpeptidase 1A:(A2pm->D-ala) (periplasm), no gene assigned.
- H2O + Two disacharide linked murein units, pentapeptide crosslinked tetrapeptide (A2pm->D-ala) (middle of chain) → D-Alanine + Two disacharide linked murein units, tetrapeptide corsslinked tetrapeptide (A2pm->D-ala) (middle of chain) in the periplasm. Murein D,D-carboxypeptidase (murein5px4p) (periplasm) (EC 3.4.16.4), encoded by WP_013214100.1 or WP_013214652.1 or WP_013215698.1.
- Two linked disacharide pentapeptide murein units (uncrosslinked, middle of chain) → D-Alanyl-D-alanine + Two disacharide linked murein units, pentapeptide corsslinked tripeptide (A2pm->A2pm) (middle of chain) in the periplasm. Murein crosslinking transpeptidase 1B:(A2pm->A2pm) (periplasm), no gene assigned.
- H2O + Two linked disacharide pentapeptide murein units (uncrosslinked, middle of chain) → D-Alanine + Two linked disacharide pentapeptide and tetrapeptide murein units (uncrosslinked, middle of chain) in the periplasm. Murein D,D-carboxypeptidase (murein5p5p) (periplasm) (EC 3.4.16.4), encoded by WP_013214100.1 or WP_013214652.1 or WP_013215698.1.
- H2O + Two linked disacharide pentapeptide and tetrapeptide murein units (uncrosslinked, middle of chain) → D-Alanine + Two linked disacharide tetrapeptide murein units (uncrosslinked, middle of chain) in the periplasm. Murein D,D-carboxypeptidase (murein5p4p) (periplasm) (EC 3.4.16.4), encoded by WP_013214100.1 or WP_013214652.1 or WP_013215698.1.
- H2O + Two linked disacharide tetrapeptide murein units (uncrosslinked, middle of chain) → D-Alanine + Two linked disacharide tetrapeptide and tripeptide murein units (uncrosslinked, middle of chain) in the periplasm. Murein L,D-carboxypeptidase (murein4p4p) (periplasm) (EC 3.4.17.13), no gene assigned.
- Undecaprenyl-diphospho-N-acetylmuramoyl-(N-acetylglucosamine)-L-ala-D-glu-meso-2,6-diaminopimeloyl-D-ala-D-ala [cytosol] + Two linked disacharide pentapeptide murein units (uncrosslinked, middle of chain) [periplasm] → H+ [cytosol] + Undecaprenyl diphosphate [cytosol] + Three linked disacharide pentapeptide murein units (uncrosslinked, middle of chain) [periplasm]. Murein polymerizing transglycosylase 2 (three linked units), encoded by WP_013214089.1 or WP_013216731.1 or (WP_013214089.1 and WP_013217426.1).
- Three linked disacharide pentapeptide murein units (uncrosslinked, middle of chain) → 2 D-Alanine + Three disacharide linked murein units (pentapeptide crosslinked tetrapeptide (A2pm->D-ala) tetrapeptide corsslinked tetrapeptide (A2pm->D-ala)) (middle of chain) in the periplasm. Murein crosslinking transpeptidase 1A:(A2pm->D-ala) (periplasm), no gene assigned.
- H2O + Three disacharide linked murein units (pentapeptide crosslinked tetrapeptide (A2pm->D-ala) tetrapeptide corsslinked tetrapeptide (A2pm->D-ala)) (middle of chain) → D-Alanine + Three disacharide linked murein units (tetrapeptide crosslinked tetrapeptide (A2pm->D-ala) & tetrapeptide corsslinked tetrapeptide (A2pm->D-ala)) (middle of chain) in the periplasm. Murein D,D-carboxypeptidase (murein5px4px4p) (periplasm) (EC 3.4.16.4), encoded by WP_013214100.1 or WP_013214652.1 or WP_013215698.1.